L-threonine biosynthesis in Lutibaculum baratangense AMV1

Class: Amino-acid biosynthesis. Proteins placed by automatic annotation (unreviewed entries).

Sub-pathway: L-threonine from L-aspartate
Step 1 of 5: aspartate kinase (EC 2.7.2.4). Genes: N177_2531 (V4QWG1)
  L-aspartate + ATP = 4-phospho-L-aspartate + ADP [RHEA:23776]
Step 2 of 5: aspartate-semialdehyde dehydrogenase (EC 1.2.1.11). Genes: asd (N177_2166, V4TF94)
  L-aspartate 4-semialdehyde + phosphate + NADP(+) = 4-phospho-L-aspartate + NADPH + H(+) [RHEA:24284]
Step 4 of 5: homoserine kinase (EC 2.7.1.39). Genes: thrB (N177_1092, V4TK13)
  L-homoserine + ATP = O-phospho-L-homoserine + ADP + H(+) [RHEA:13985]
Step 5 of 5: threonine synthase (EC 4.2.3.1). Genes: N177_2255 (V4QYX8)
  O-phospho-L-homoserine + H2O = L-threonine + phosphate [RHEA:10840]

Not placed at a step:
Other members. Genes: N177_3378 (V4RJ64)
